A KEGG organism pathway
Organism: Indolivaga capnocytophagoides SMU001
Derived from the reference map by orthology, which does not show that the pathway is active here.
Only part of this genome's gene assignments is listed here.

[Reactions]
Thiamin monophosphate => Thiamin diphosphate. ATP + Thiamin monophosphate <=> ADP + Thiamin diphosphate (R00617, EC 2.7.4.16). Catalysed by thiamine-monophosphate kinase: thiL (DCPSUM001_30460).

Name of this pathway: Thiamine metabolism - Indolivaga capnocytophagoides SMU001
KEGG pathway icn00730
Class: Metabolism > Metabolism of cofactors and vitamins
